# Biotin metabolism - Actinomadura welshii
KEGG pathway aws00780
Organism: Actinomadura welshii (Prokaryotes > Bacteria > Actinomycetota > Actinomadura)
Projected from a reference pathway through KEGG orthologs, so not all of it need apply to this organism.
Class: Metabolism > Metabolism of cofactors and vitamins

Biotin biosynthesis, pimeloyl-ACP/CoA => biotin (module M00123, complete in this genome):
(1) Pimeloyl-[acyl-carrier protein] => 8-Amino-7-oxononanoate. Pimeloyl-[acyl-carrier protein] + L-Alanine <=> 8-Amino-7-oxononanoate + Acyl-carrier protein + CO2 (R10124, EC 2.3.1.47). Catalysed by 8-amino-7-oxononanoate synthase: ACN3XK_46915, ACN3XK_47670.
(2) New starting compound: Pimeloyl-CoA => 8-Amino-7-oxononanoate. Pimeloyl-CoA + L-Alanine <=> 8-Amino-7-oxononanoate + CoA + CO2 (R03210, EC 2.3.1.47). Catalysed by 8-amino-7-oxononanoate synthase: ACN3XK_46915, ACN3XK_47670.
(3) 8-Amino-7-oxononanoate => 7,8-Diaminononanoate. S-Adenosyl-L-methionine + 8-Amino-7-oxononanoate <=> S-Adenosyl-4-methylthio-2-oxobutanoate + 7,8-Diaminononanoate (R03231, EC 2.6.1.62). Catalysed by adenosylmethionine---8-amino-7-oxononanoate aminotransferase: bioA (ACN3XK_63805), bioA (ACN3XK_64040).
(4) 7,8-Diaminononanoate => Dethiobiotin. ATP + 7,8-Diaminononanoate + CO2 <=> ADP + Orthophosphate + Dethiobiotin (R03182, EC 6.3.3.3). Catalysed by dethiobiotin synthetase: bioD (ACN3XK_46940), bioD (ACN3XK_47690).
(5) Dethiobiotin => Biotin. Dethiobiotin + Sulfur donor + 2 S-Adenosyl-L-methionine + 2 e- + 2 H+ <=> Biotin + 2 L-Methionine + 2 5'-Deoxyadenosine (R01078, EC 2.8.1.6). Catalysed by biotin synthase: bioB (ACN3XK_46935), bioB (ACN3XK_47685).

Further reactions:
- Malonyl-[acp] methyl ester => 3-Ketoglutaryl-[acp] methyl ester. Malonyl-[acp] methyl ester + Malonyl-[acyl-carrier protein] <=> 3-Ketoglutaryl-[acp] methyl ester + CO2 + Acyl-carrier protein (R10115, EC 2.3.1.179, 2.3.1.41). Catalysed by 3-oxoacyl-[acyl-carrier-protein] synthase I: ACN3XK_03080; 3-oxoacyl-[acyl-carrier-protein] synthase II: ACN3XK_18955, ACN3XK_21335, ACN3XK_67635, ACN3XK_67640.
- 3-Ketoglutaryl-[acp] methyl ester => 3-Hydroxyglutaryl-[acp] methyl ester. 3-Ketoglutaryl-[acp] methyl ester + NADPH + H+ <=> 3-Hydroxyglutaryl-[acp] methyl ester + NADP+ (R10116, EC 1.1.1.100). Catalysed by 3-oxoacyl-[acyl-carrier protein] reductase: ACN3XK_03060, ACN3XK_03070, ACN3XK_25580, ACN3XK_26020, ACN3XK_32100, fabG (ACN3XK_32135), ACN3XK_33245, fabG (ACN3XK_33280), ACN3XK_36105, fabG (ACN3XK_67615), ACN3XK_67905, ACN3XK_68885, ACN3XK_69150, ACN3XK_71200, ACN3XK_72465, ACN3XK_73345.
- Glutaryl-[acp] methyl ester => 3-Ketopimeloyl-[acp] methyl ester. Glutaryl-[acp] methyl ester + Malonyl-[acyl-carrier protein] <=> 3-Ketopimeloyl-[acp] methyl ester + CO2 + Acyl-carrier protein (R10119, EC 2.3.1.179, 2.3.1.41). Catalysed by 3-oxoacyl-[acyl-carrier-protein] synthase I: ACN3XK_03080; 3-oxoacyl-[acyl-carrier-protein] synthase II: ACN3XK_18955, ACN3XK_21335, ACN3XK_67635, ACN3XK_67640.
- 3-Ketopimeloyl-[acp] methyl ester => 3-Hydroxypimeloyl-[acp] methyl ester. 3-Ketopimeloyl-[acp] methyl ester + NADPH + H+ <=> 3-Hydroxypimeloyl-[acp] methyl ester + NADP+ (R10120, EC 1.1.1.100). Catalysed by 3-oxoacyl-[acyl-carrier protein] reductase: ACN3XK_03060, ACN3XK_03070, ACN3XK_25580, ACN3XK_26020, ACN3XK_32100, fabG, ACN3XK_33245, ACN3XK_36105, ACN3XK_67905, ACN3XK_68885, ACN3XK_69150, ACN3XK_71200, ACN3XK_72465, ACN3XK_73345.
- 8-Amino-7-(carboxyamino)nonanoate => Dethiobiotin. 8-Amino-7-(carboxyamino)nonanoate + ATP <=> Dethiobiotin + ADP + Orthophosphate (R12934, EC 6.3.3.3). Catalysed by dethiobiotin synthetase: bioD.
- Biotin => Biotinyl-5'-AMP. ATP + Biotin <=> Diphosphate + Biotinyl-5'-AMP (R01074, EC 6.3.4.15). Catalysed by BirA family transcriptional regulator, biotin operon repressor / biotin---[acetyl-CoA-carboxylase] ligase: ACN3XK_54385, ACN3XK_55765.
- Biotinyl-5'-AMP => Holo-[carboxylase]. Biotinyl-5'-AMP + Apo-[carboxylase] <=> AMP + Holo-[carboxylase] (R05145, EC 6.3.4.15). Catalysed by BirA family transcriptional regulator, biotin operon repressor / biotin---[acetyl-CoA-carboxylase] ligase: ACN3XK_54385, ACN3XK_55765.

Modules complete in this genome:
- Biotin biosynthesis, pimeloyl-ACP/CoA => biotin (M00123)
